A KEGG organism pathway
Organism: Acetomicrobium mobile (Prokaryotes > Bacteria > Synergistota > Acetomicrobium)
Projected from a reference pathway through KEGG orthologs, so not all of it need apply to this organism.

Reactions
- beta-Alanine => Pantothenate. ATP + (R)-Pantoate + beta-Alanine <=> AMP + Diphosphate + Pantothenate (R02473, EC 6.3.2.1). Catalysed by pantoate--beta-alanine ligase: Anamo_1560.
- 5,6-Dihydrouracil <=> 3-Ureidopropionate. 5,6-Dihydrouracil + H2O <=> 3-Ureidopropionate (R02269, EC 3.5.2.2). Catalysed by dihydropyrimidinase: Anamo_1894.

The pathway described above: beta-Alanine metabolism - Acetomicrobium mobile
KEGG pathway amo00410
Class: Metabolism > Metabolism of other amino acids
